Protein lipoylation via endogenous pathway in Enterovibrio coralii

Class: Protein modification. Proteins placed by automatic annotation (unreviewed entries).

Sub-pathway: protein N(6)-(lipoyl)lysine from octanoyl-[acyl-carrier-protein]
Step 1 of 2: lipoyl(octanoyl) transferase (EC 2.3.1.181). Genes: lipB (ATN88_13120, A0A135I319)
  octanoyl-[ACP] + L-lysyl-[protein] = N(6)-octanoyl-L-lysyl-[protein] + holo-[ACP] + H(+) [RHEA:17665]
